A KEGG organism pathway
Organism: Dipodomys spectabilis (banner-tailed kangaroo rat) (Eukaryotes > Animals > Mammals > Rodents)
Projected from a reference pathway through KEGG orthologs, so not all of it need apply to this organism.

[Interactions and regulation (reference wiring, genes placed by orthology)]
Il1b activates Il1r1/Il1rap.
Il1r1/Il1rap indirectly activates Mapk13/Mapk14/Mapk12 and Mtor.
Mtor indirectly induces expression of Irf4, Rorc and Rora.
Mapk13/Mapk14/Mapk12 indirectly induces expression of Irf4, Rorc and Rora.
Tgfb1 activates Tgfbr1/Tgfbr2.
Tgfbr1/Tgfbr2 activates Smad2/Smad3/Smad4.
Smad2/Smad3/Smad4 induces expression of Rorc, Rora and Il23r/Il12rb1.
Il21 activates the complex of Jak1/Jak3 + Il21r/Il2rg.
122112101 [IL6]/122112102 [IL6]/122112217 [IL6] activates the complex of Jak1/Jak2 + Il6r/Il6st.
Il23a activates the complex of Jak2 + Tyk2 + Il23r/Il12rb1.
Il21r/Il2rg activates Stat3.
Stat3 induces expression of Rorc, Rora, Hif1a, Il23r/Il12rb1, Il17a, 122101532 [IL17F], Il21 and Il22.
Il6r/Il6st activates Stat3.
Il23r/Il12rb1 activates Stat3.
Cd4 binds Lck.
Lck activates 122121358 [ZAP70].
122121358 [ZAP70] activates Lat.
Lat activates Plcg1.
Lat indirectly activates Mapk1/Mapk3, Mapk13/Mapk14/Mapk12 and Mapk10/Mapk9/Mapk8.
Plcg1 activates D-myo-Inositol 1,4,5-trisphosphate and Diacylglycerol.
Diacylglycerol activates Prkcq.
Mapk13/Mapk14/Mapk12 activates Jun by phosphorylation.
Mapk1/Mapk3 activates Fos by phosphorylation.
Mapk10/Mapk9/Mapk8 activates Jun by phosphorylation.
Calcium cation activates Ppp3cc group (Ppp3cc, Ppp3cb, Ppp3ca, Ppp3r1, Ppp3r2).
Ppp3cc group activates Nfatc2/Nfatc1/Nfatc3 by dephosphorylation.
Nfatc2/Nfatc1/Nfatc3 induces expression of Il17a, 122101532 [IL17F], Il21 and Il22.
The complex of Hsp90ab1/Hsp90aa1 + Ahr indirectly activates Il17a, 122101532 [IL17F], Il21 and Il22.
The complex of Rorc + Rora induces expression of Il17a, 122101532 [IL17F], Il21 and Il22.
The complex of 122125452 [TRAV]/122125471 [TRAV] + Cd3e + Cd3g + Cd3d + Cd247 binds 122121358 [ZAP70].
Chuk/Ikbkb/Ikbkg phosphorylates Nfkbib/Nfkbia/Nfkbie.
Il4 activates the complex of Jak1/Jak3 + Il4r/Il2rg.
Il4r/Il2rg activates Stat6.
Stat6 induces expression of Gata3.
Gata3 represses expression of Rorc.
Il27/Ebi3 activates the complex of Il27ra + Jak1/Jak2 + Tyk2.
Ifng activates the complex of Jak1/Jak2 + Ifngr1/Ifngr2.
Il27ra activates Stat1.
Stat1 induces expression of Tbx21.
Ifngr1/Ifngr2 activates Stat1.
Tbx21 inhibits Runx1.
Runx1 induces expression of Rorc.
Smad2/Smad3/Smad4 induces expression of Foxp3.
Il2 activates the complex of Jak1/Jak3 + Il2ra/Il2rb/Il2rg.
Retinoate indirectly activates the complex of Rara + Rxra/Rxrb/Rxrg.
The complex of Rara + Rxra/Rxrb/Rxrg induces expression of Foxp3.
Il2ra/Il2rb/Il2rg activates 122103309 [STAT5A]/122100261 [STAT5B].
122103309 [STAT5A]/122100261 [STAT5B] induces expression of Foxp3.
Foxp3 binds Runx1.
Foxp3 inhibits Rorc.
Rorc induces expression of Il17a, 122101532 [IL17F], Il21 and Il22.

[Genes]
Plcg1 (122120202): 1-phosphatidylinositol 4,5-bisphosphate phosphodiesterase gamma-1 [K01116; EC 3.1.4.11]
Nfkb1 (122127164): nuclear factor NF-kappa-B p105 subunit isoform X1 [K02580]
Nfkbib (122097420): NF-kappa-B inhibitor beta [K02581]
Hsp90ab1 (122101518): heat shock protein HSP 90-beta [K04079]
Hsp90aa1 (122122628): heat shock protein HSP 90-alpha [K04079]
Ppp3cc (122096621): serine/threonine-protein phosphatase 2B catalytic subunit gamma isoform isoform X1 [K04348; EC 3.1.3.16]
Ppp3cb (122116547): serine/threonine-protein phosphatase 2B catalytic subunit beta isoform isoform X1 [K04348; EC 3.1.3.16]
Ppp3ca (122127053): serine/threonine-protein phosphatase 2B catalytic subunit alpha isoform [K04348; EC 3.1.3.16]
Mapk1 (122095844): mitogen-activated protein kinase 1 [K04371; EC 2.7.11.24]
Mapk3 (122096287): mitogen-activated protein kinase 3 [K04371; EC 2.7.11.24]
Fos (122118881): proto-oncogene c-Fos [K04379]
Il1r1 (122121295): interleukin-1 receptor type 1 [K04386]
Tgfbr2 (122096026): TGF-beta receptor type-2 [K04388; EC 2.7.11.30]
Mapk10 (122097824): mitogen-activated protein kinase 10 isoform X1 [K04440; EC 2.7.11.24]
Mapk9 (122115378): mitogen-activated protein kinase 9 isoform X1 [K04440; EC 2.7.11.24]
Mapk8 (122116492): mitogen-activated protein kinase 8 isoform X1 [K04440; EC 2.7.11.24]
Mapk13 (122111502): mitogen-activated protein kinase 13 [K04441; EC 2.7.11.24]
Mapk14 (122111503): mitogen-activated protein kinase 14 isoform X1 [K04441; EC 2.7.11.24]
Mapk12 (122123649): mitogen-activated protein kinase 12 isoform X1 [K04441; EC 2.7.11.24]
Nfatc1 (122097750): nuclear factor of activated T-cells, cytoplasmic 1 isoform X1 [K04446]
Jak2 (122124653): tyrosine-protein kinase JAK2 isoform X1 [K04447; EC 2.7.10.2]
Jun (122108943): transcription factor AP-1 [K04448]
Chuk (122115917): inhibitor of nuclear factor kappa-B kinase subunit alpha isoform X1 [K04467; EC 2.7.11.10]
Smad2 (122104270): mothers against decapentaplegic homolog 2 [K04500]
Smad4 (122104309): mothers against decapentaplegic homolog 4 [K04501]
Il1b (122100606): interleukin-1 beta [K04519]
Tgfbr1 (122121204): TGF-beta receptor type-1 [K04674; EC 2.7.11.30]
Ifng (122124303): interferon gamma [K04687]
Stat3 (122103310): signal transducer and activator of transcription 3 isoform X1 [K04692]
Il1rap (122098975): interleukin-1 receptor accessory protein isoform X1 [K04723]
Nfkbia (122106511): NF-kappa-B inhibitor alpha [K04734]
Rela (122105094): transcription factor p65 isoform X1 [K04735]
Il6r (122109388): interleukin-6 receptor subunit alpha [K05055]
Il6st (122117279): interleukin-6 receptor subunit beta isoform X1 [K05060]
Il12rb1 (122100857): LOW QUALITY PROTEIN: interleukin-12 receptor subunit beta-1 [K05063]
Il23r (122111178): interleukin 23 receptor [K05065]
Il2ra (122113142): interleukin-2 receptor subunit alpha [K05068]
Il2rb (122119318): interleukin-2 receptor subunit beta isoform X1 [K05069]
Il2rg (122120620): LOW QUALITY PROTEIN: cytokine receptor common subunit gamma [K05070]
Il4r (122096205): interleukin-4 receptor subunit alpha [K05071]
Il21r (122096291): interleukin-21 receptor [K05075]
Ifngr1 (122118073): interferon gamma receptor 1 isoform X1 [K05132]
Ifngr2 (122114285): interferon gamma receptor 2 isoform X1 [K05133]
122112101: interleukin 6 [K05405]
122112102: interleukin 6 [K05405]
122112217: interleukin 6 [K05405]
Il23a (122124119): interleukin 23 subunit alpha [K05426]
Il2 (122119081): interleukin-2 [K05429]
Il4 (122115397): interleukin-4 [K05430]
Il21 (122119074): interleukin 21 [K05434]
Il22 (122124281): interleukin 22 [K05445]
Il17a (122101533): interleukin 17A [K05489]
122101532: interleukin 17F [K05494]
Lck (122110955): tyrosine-protein kinase Lck [K05856; EC 2.7.10.2]
Nfkbie (122101522): NF-kappa-B inhibitor epsilon [K05872]
Ppp3r1 (122110513): calcineurin subunit B type 1 [K06268]
Ppp3r2 (122122799): calcineurin subunit B type 2 [K06268]
Cd3d (122110306): T-cell surface glycoprotein CD3 delta chain [K06450]
Cd3e (122110413): T-cell surface glycoprotein CD3 epsilon chain [K06451]
Cd3g (122110305): T-cell surface glycoprotein CD3 gamma chain [K06452]
Cd247 (122106100): T-cell surface glycoprotein CD3 zeta chain isoform X1 [K06453]
Cd4 (122101946): T-cell surface glycoprotein CD4 [K06454]
122111099: HLA class II histocompatibility antigen, DP alpha 1 chain [K06752]
122111100: HLA class II histocompatibility antigen, DO alpha chain [K06752]
122111152: HLA class II histocompatibility antigen, DO beta chain-like [K06752]
122111153: HLA class II histocompatibility antigen, DR beta 4 chain-like [K06752]
122111154: H-2 class II histocompatibility antigen, E-S beta chain-like [K06752]
122111155: HLA class II histocompatibility antigen, DR beta 4 chain-like [K06752]
122111156: HLA class II histocompatibility antigen, DR alpha chain [K06752]
122111157: DLA class II histocompatibility antigen, DR-1 beta chain-like [K06752]
122111160: HLA class II histocompatibility antigen, DP beta 1 chain-like [K06752]
122111352: HLA class II histocompatibility antigen, DM beta chain [K06752]
122111353: HLA class II histocompatibility antigen, DM alpha chain [K06752]
Mtor (122121508): serine/threonine-protein kinase mTOR [K07203; EC 2.7.11.1]
Ikbkb (122107663): inhibitor of nuclear factor kappa-B kinase subunit beta isoform X1 [K07209; EC 2.7.11.10]
Ikbkg (122097005): NF-kappa-B essential modulator isoform X1 [K07210]
122121358: tyrosine-protein kinase ZAP-70 [K07360; EC 2.7.10.2]
Lat (122096304): linker for activation of T-cells family member 1 [K07362]
Hif1a (122110019): hypoxia-inducible factor 1-alpha isoform X1 [K08268]
Runx1 (122114233): runt-related transcription factor 1 isoform X1 [K08367]
Rxra (122108988): retinoic acid receptor RXR-alpha [K08524]
Rxrb (122111094): retinoic acid receptor RXR-beta isoform X1 [K08525]
Rxrg (122106072): retinoic acid receptor RXR-gamma [K08526]
Rara (122103359): LOW QUALITY PROTEIN: retinoic acid receptor alpha [K08527]
Rora (122114327): nuclear receptor ROR-alpha [K08532]
Rorc (122109702): nuclear receptor ROR-gamma [K08534]
Ahr (122121551): aryl hydrocarbon receptor [K09093]
Irf4 (122108399): interferon regulatory factor 4 isoform X1 [K09445]
Foxp3 (122098784): forkhead box protein P3 isoform X1 [K10163]
Tbx21 (122103258): T-box transcription factor TBX21 [K10166]
122125452: T cell receptor alpha chain V region [K10784]
122125471: T cell receptor alpha chain V region [K10784]
Jak1 (122110980): tyrosine-protein kinase JAK1 [K11217; EC 2.7.10.2]
Jak3 (122100890): tyrosine-protein kinase JAK3 [K11218; EC 2.7.10.2]
Tyk2 (122119834): non-receptor tyrosine-protein kinase TYK2 [K11219; EC 2.7.10.2]
Stat1 (122115055): signal transducer and activator of transcription 1-alpha/beta [K11220]
122103309: signal transducer and activator of transcription 5A-like [K11223]
122100261: signal transducer and activator of transcription 5B isoform X1 [K11224]
Stat6 (122124035): signal transducer and activator of transcription 6 [K11225]
Tgfb1 (122097410): transforming growth factor beta-1 proprotein [K13375]
Nfatc2 (122124633): nuclear factor of activated T-cells, cytoplasmic 2 isoform X1 [K17332]
Nfatc3 (122126216): nuclear factor of activated T-cells, cytoplasmic 3 isoform X1 [K17333]
Gata3 (122113277): trans-acting T-cell-specific transcription factor GATA-3 isoform X1 [K17895]
Prkcq (122113156): protein kinase C theta type [K18052; EC 2.7.11.13]
Il27ra (122119976): interleukin 27 receptor alpha [K19598]
Il27 (122096316): interleukin 27 subunit alpha [K22629]
Smad3 (122114693): mothers against decapentaplegic homolog 3 [K23605]
Ebi3 (122099329): interleukin 27 subunit beta [K24476]

This pathway is Th17 cell differentiation - Dipodomys spectabilis (banner-tailed kangaroo rat).
KEGG pathway dsp04659
Class: Organismal Systems > Immune system

Interleukin (IL)-17-producing helper T (Th17) cells serve as a subset of CD4+ T cells involved in epithelial cell- and neutrophil mediated immune responses against extracellular microbes and in the pathogenesis of autoimmune diseases. In vivo, Th17 differentiation requires antigen presentation and co-stimulation, and activation of antigen presenting-cells (APCs) to produce TGF-beta, IL-6, IL-1, IL-23 and IL-21. This initial activation results in the activation and up-regulation of STAT3, ROR(gamma)t and other transcriptional factors in CD4+ T cells, which bind to the promoter regions of the IL-17, IL-21 and IL-22 genes and induce IL-17, IL-21 and IL-22. In contrast, the differentiation of Th17 cells and their IL-17 expression are negatively regulated by IL-2, Th2 cytokine IL-4, IL-27 and Th1 cytokine IFN-gamma through STAT5, STAT6 and STAT1 activation, respectively. Retinoid acid and the combination of IL-2 and TGF-beta upregulate Foxp3, which also downregulates cytokines like IL-17 and IL-21. The inhibition of Th17 differentiation may serve as a protective strategy to 'fine-tune' the expression IL-17 so it does not cause excessive inflammation. Thus, balanced differentiation of Th cells is crucial for immunity and host protection.
